Lelliottia_amnigena_S32_bc32_testmultiplegenomes (TheMEMOLab/SalmonMicrobialGenomeAtlas_SMGA): Cholesterol metabolism
Organism: Lelliottia amnigena
4 reactions and 4 genes.

reaction | equation | compartment | EC | gene rule | PMID
Dimethylallyltranstransferase | Dimethylallyl diphosphate + Isopentenyl diphosphate => Geranyl diphosphate + Diphosphate | cytosol | 2.5.1.1 | Lelliottia_amnigena_S32_bc32__testmultiplegenomes.RAST.CDS.1504 or Lelliottia_amnigena_S32_bc32__testmultiplegenomes.RAST.CDS.1503 | -
Geranyltranstransferase | Geranyl diphosphate + Isopentenyl diphosphate => Farnesyl diphosphate + Diphosphate | cytosol | 2.5.1.10 | Lelliottia_amnigena_S32_bc32__testmultiplegenomes.RAST.CDS.1503 or Lelliottia_amnigena_S32_bc32__testmultiplegenomes.RAST.CDS.1504 | -
Farnesyltranstransferase (Trans, Trans, Cis-Geranylgeranyl Diphosphate-Generating) | Farnesyl diphosphate + Isopentenyl diphosphate => Diphosphate + trans,trans,cis-Geranylgeranyl diphosphate | cytosol | 2.5.1.- | Lelliottia_amnigena_S32_bc32__testmultiplegenomes.RAST.CDS.1662 | -
Octaprenyl pyrophosphate synthase | Farnesyl diphosphate + 5 Isopentenyl diphosphate => all-trans-Octaprenyl diphosphate + 5 Diphosphate | cytosol | 2.5.1.90 | Lelliottia_amnigena_S32_bc32__testmultiplegenomes.RAST.CDS.3364 | -

Genes: Lelliottia_amnigena_S32_bc32__testmultiplegenomes.RAST.CDS.1504, Lelliottia_amnigena_S32_bc32__testmultiplegenomes.RAST.CDS.1503, Lelliottia_amnigena_S32_bc32__testmultiplegenomes.RAST.CDS.1662, Lelliottia_amnigena_S32_bc32__testmultiplegenomes.RAST.CDS.3364